Organism: Helicobacter cholecystus. Proteins placed by automatic annotation (unreviewed entries).

Sub-pathway: GMP from XMP (L-Gln route)
Step 1 of 1: GMP synthase (glutamine-hydrolyzing) (EC 6.3.5.2). Genes: guaA (CQA62_03300, A0A3D8IXP0)
  XMP + L-glutamine + ATP + H2O = GMP + L-glutamate + AMP + diphosphate + 2 H(+) [RHEA:11680]

Pathway: GMP biosynthesis (purine metabolism) in Helicobacter cholecystus.
